Pathway: Nucleotide excision repair - Virgibacillus salarius
KEGG pathway vss03420
Organism: Virgibacillus salarius (Prokaryotes > Bacteria > Bacilli > Virgibacillus)
Projected from a reference pathway through KEGG orthologs, so not all of it need apply to this organism.
Only part of this genome's gene assignments is listed here.
Class: Genetic Information Processing > Replication and repair

Genes
* ligA (PD280_01035): DNA ligase (NAD+) [K01972; EC 6.5.1.2]
* uvrB (PD280_12340): excinuclease ABC subunit B [K03702]
* uvrC (PD280_14285): excinuclease ABC subunit C [K03703]
* mfd (PD280_05660): transcription-repair coupling factor (superfamily II helicase) [K03723; EC 5.6.2.4]
